MapMan bin: Vesicle trafficking > endocytic trafficking > ESCRT-mediated sorting > ESCRT-II complex > component VPS36
Species: Pisum sativum
Database: MapMan bin assignment (PLAZA 5.0)
Identifier: 22.4.1.2.3
Parent bin: Vesicle trafficking > endocytic trafficking > ESCRT-mediated sorting > ESCRT-II complex

Genes assigned to this bin (1):
- Psat0s3059g0040
